AGORA2 Eggerthella lenta CC86D54: Glycerophospholipid metabolism (part 2 of 2)
Organism: Eggerthella lenta CC86D54
149 reactions and 48 genes.

76. isohexadecanoyl-1-acylglycerol-3-phosphate O-acyltransferase (ACOAAGPATI16), EC 2.3.1.51
   1-isohexadecanoyl-sn-glycerol 3-phosphate (14-methyl-pentadecanoyl, iso-C16) + fa6coa,Iso-C16:0 CoA Isohexadecanoyl-CoA => Coenzyme A + proton + 1,2-diisohexadecanoyl-sn-glycerol 3-phosphate (14-methyl-pentadecanoyl, iso-C16)  (cytosol)
   Genes: Eggerthella_lenta_CC86D54.CDS.573 or Eggerthella_lenta_CC86D54.CDS.573_CDS

77. isohexadecanoyl-phosphatidate cytidylyltransferase (DASYNI16), EC 2.7.7.41
   CTP + proton + 1,2-diisohexadecanoyl-sn-glycerol 3-phosphate (14-methyl-pentadecanoyl, iso-C16) => CDP-1,2-diisohexadecanoylglycerol (14-methyl-pentadecanoyl, iso-C16) + Diphosphate  (cytosol)
   Genes: Eggerthella_lenta_CC86D54.CDS.2764 or Eggerthella_lenta_CC86D54.CDS.2764_CDS

78. isohexadecanoyl-CDPdiacylglycerolsn-glycerol-3-phosphate 3-phosphatidyltransferase (PGSAI16), EC 2.7.8.5
   CDP-1,2-diisohexadecanoylglycerol (14-methyl-pentadecanoyl, iso-C16) + Glycerol 3-phosphate => CMP + proton + Phosphatidylglycerophosphate (14-methylpentadecanoyl, iso-C16)  (cytosol)
   Genes: Eggerthella_lenta_CC86D54.CDS.970 or Eggerthella_lenta_CC86D54.CDS.2411 or Eggerthella_lenta_CC86D54.CDS.2411_CDS or Eggerthella_lenta_CC86D54.CDS.970_CDS

79. isoheptadecanoyl-glycerol-3-phosphate O-acyltransferase (G3PATI17), EC 2.3.1.15
   Glycerol 3-phosphate + fa11coa, Iso-C17:0 CoA Isoheptadecanoyl-CoA => 1-isoheptadecanoyl-sn-glycerol 3-phosphate (15-methyl-hexadecanoyl, iso-C17) + Coenzyme A  (cytosol)
   Genes: (Eggerthella_lenta_CC86D54.CDS.543 or Eggerthella_lenta_CC86D54.CDS.543_CDS) and (Eggerthella_lenta_CC86D54.CDS.569_CDS or Eggerthella_lenta_CC86D54.CDS.569)

80. isoheptadecanoyl-1-acylglycerol-3-phosphate O-acyltransferase (ACOAAGPATI17), EC 2.3.1.51
   1-isoheptadecanoyl-sn-glycerol 3-phosphate (15-methyl-hexadecanoyl, iso-C17) + fa11coa, Iso-C17:0 CoA Isoheptadecanoyl-CoA => Coenzyme A + 1,2-diisoheptadecanoyl-sn-glycerol 3-phosphate (15-methyl-hexadecanoyl, iso-C17)  (cytosol)
   Genes: Eggerthella_lenta_CC86D54.CDS.573 or Eggerthella_lenta_CC86D54.CDS.573_CDS

81. isoheptadecanoyl-phosphatidate cytidylyltransferase (DASYNI17), EC 2.7.7.41
   CTP + proton + 1,2-diisoheptadecanoyl-sn-glycerol 3-phosphate (15-methyl-hexadecanoyl, iso-C17) => CDP-1,2-diisoheptadecanoylglycerol (15-methyl-hexadecanoyl, iso-C17) + Diphosphate  (cytosol)
   Genes: Eggerthella_lenta_CC86D54.CDS.2764_CDS or Eggerthella_lenta_CC86D54.CDS.2764

82. isoheptadecanoyl-CDPdiacylglycerolsn-glycerol-3-phosphate 3-phosphatidyltransferase (PGSAI17), EC 2.7.8.5
   CDP-1,2-diisoheptadecanoylglycerol (15-methyl-hexadecanoyl, iso-C17) + Glycerol 3-phosphate => CMP + proton + Phosphatidylglycerophosphate (15-methyl-hexadecanoyl, iso-C17)  (cytosol)
   Genes: Eggerthella_lenta_CC86D54.CDS.970_CDS or Eggerthella_lenta_CC86D54.CDS.2411_CDS or Eggerthella_lenta_CC86D54.CDS.2411 or Eggerthella_lenta_CC86D54.CDS.970

83. isoheptadecanoyl-Phosphatidylglycerophosphate phosphohydrolase (PGPPI17), EC 3.1.3.27
   Water + Phosphatidylglycerophosphate (15-methyl-hexadecanoyl, iso-C17) => Phosphatidylglycerol (15-methyl-hexadecanoyl, iso-C17) + hydrogenphosphate  (cytosol)

84. isoheptadecanoyl-CDPdiacylglycerol-serine O-phosphatidyltransferase (PSSAI17), EC 2.7.8.8
   CDP-1,2-diisoheptadecanoylglycerol (15-methyl-hexadecanoyl, iso-C17) + L-serine => CMP + proton + Phosphatidylserine (15-methyl-hexadecanoyl, iso-C17)  (cytosol)

85. isoheptadecanoyl-phosphatidylserine decarboxylase (PSDI17), EC 4.1.1.65
   proton + Phosphatidylserine (15-methyl-hexadecanoyl, iso-C17) => Carbon dioxide + Phosphatidylethanolamine (15-methyl-hexadecanoyl, iso-C17)  (cytosol)

86. glycerol-3-phosphate cytidylyltransferase (G3PCT), EC 2.7.7.39
   CTP + Glycerol 3-phosphate + proton => CDPglycerol + Diphosphate  (cytosol)
   Genes: Eggerthella_lenta_CC86D54.CDS.2708_CDS or Eggerthella_lenta_CC86D54.CDS.2708

87. Glycerol-3-Phosphate Dehydrogenase (NAD) (G3PD1), EC 1.1.1.94
   Glycerol 3-phosphate + Nicotinamide adenine dinucleotide <=> Dihydroxyacetone phosphate + proton + Nicotinamide adenine dinucleotide - reduced  (cytosol)
   Genes: (Eggerthella_lenta_CC86D54.CDS.568_CDS or Eggerthella_lenta_CC86D54.CDS.568) or (Eggerthella_lenta_CC86D54.CDS.568 or Eggerthella_lenta_CC86D54.CDS.568_CDS)

88. Acyl-CoA:glycerone-phosphate O-acyltransferase (GPOAT)
   Acyl coenzyme A + Dihydroxyacetone phosphate <=> 1-acylglycerone 3-phosphate(2-) + Coenzyme A + proton  (cytosol)
   Genes: Eggerthella_lenta_CC86D54.CDS.1741_CDS or Eggerthella_lenta_CC86D54.CDS.1741

89. glycerol-3-phosphate dehydrogenase (NADP) (G3PD2), EC 1.1.1.94
   Glycerol 3-phosphate + Nicotinamide adenine dinucleotide phosphate => Dihydroxyacetone phosphate + proton + Nicotinamide adenine dinucleotide phosphate - reduced  (cytosol)
   Genes: (Eggerthella_lenta_CC86D54.CDS.568 or Eggerthella_lenta_CC86D54.CDS.568_CDS) or (Eggerthella_lenta_CC86D54.CDS.568_CDS or Eggerthella_lenta_CC86D54.CDS.568)

90. Phosphatidylserine syntase (n-C18:0) (PSSA180), EC 2.7.8.8
   CDP-1,2-dioctadecanoylglycerol + L-serine => CMP + proton + phosphatidylserine (dioctadecanoyl, n-C18:0)  (cytosol)

91. Phosphatidylserine decarboxylase (n-C18:0) (PSD180), EC 4.1.1.65
   proton + phosphatidylserine (dioctadecanoyl, n-C18:0) => Carbon dioxide + phosphatidylethanolamine (dioctadecanoyl, n-C18:0)  (cytosol)

92. diacylglycerol kinase (n-C12:0) (DAGK120), EC 2.7.1.107
   1,2-Diacyl-sn-glycerol (didodecanoyl, n-C12:0) + ATP => ADP + proton + 1,2-didodecanoyl-sn-glycerol 3-phosphate  (cytosol)
   Genes: Eggerthella_lenta_CC86D54.CDS.2429 or Eggerthella_lenta_CC86D54.CDS.2429_CDS

93. diacylglycerol kinase (n-C14:0) (DAGK140), EC 2.7.1.107
   1,2-Diacyl-sn-glycerol (ditetradecanoyl, n-C14:0) + ATP => ADP + proton + 1,2-ditetradecanoyl-sn-glycerol 3-phosphate  (cytosol)
   Genes: Eggerthella_lenta_CC86D54.CDS.2429_CDS or Eggerthella_lenta_CC86D54.CDS.2429

94. diacylglycerol kinase (n-C14:1) (DAGK141), EC 2.7.1.107
   1,2-Diacyl-sn-glycerol (ditetradec-7-enoyl, n-C14:1) + ATP => ADP + proton + 1,2-ditetradec-7-enoyl-sn-glycerol 3-phosphate  (cytosol)
   Genes: Eggerthella_lenta_CC86D54.CDS.2429 or Eggerthella_lenta_CC86D54.CDS.2429_CDS

95. diacylglycerol kinase (n-C16:0) (DAGK160), EC 2.7.1.107
   1,2-Diacyl-sn-glycerol (dihexadecanoyl, n-C16:0) + ATP => ADP + proton + 1,2-dihexadecanoyl-sn-glycerol 3-phosphate  (cytosol)
   Genes: Eggerthella_lenta_CC86D54.CDS.2429_CDS or Eggerthella_lenta_CC86D54.CDS.2429

96. diacylglycerol kinase (n-C16:1) (DAGK161), EC 2.7.1.107
   1,2-Diacyl-sn-glycerol (dihexadec-9-enoyl, n-C16:1) + ATP => ADP + proton + 1,2-dihexadec-9-enoyl-sn-glycerol 3-phosphate  (cytosol)
   Genes: Eggerthella_lenta_CC86D54.CDS.2429_CDS or Eggerthella_lenta_CC86D54.CDS.2429

97. diacylglycerol kinase (n-C18:0) (DAGK180), EC 2.7.1.107
   1,2-Diacyl-sn-glycerol (dioctadecanoyl, n-C18:0) + ATP => ADP + proton + 1,2-dioctadecanoyl-sn-glycerol 3-phosphate  (cytosol)
   Genes: Eggerthella_lenta_CC86D54.CDS.2429 or Eggerthella_lenta_CC86D54.CDS.2429_CDS

98. diacylglycerol kinase (n-C18:1) (DAGK181), EC 2.7.1.107
   1,2-Diacyl-sn-glycerol (dioctadec-11-enoyl, n-C18:1) + ATP => ADP + proton + 1,2-dioctadec-11-enoyl-sn-glycerol 3-phosphate  (cytosol)
   Genes: Eggerthella_lenta_CC86D54.CDS.2429_CDS or Eggerthella_lenta_CC86D54.CDS.2429

99. dihydroxyacetone kinase (DHAK), EC 2.7.1.29
   ATP + glycerone => ADP + Dihydroxyacetone phosphate + proton  (cytosol)
   Genes: (Eggerthella_lenta_CC86D54.CDS.687 or Eggerthella_lenta_CC86D54.CDS.687_CDS) or (Eggerthella_lenta_CC86D54.CDS.686_CDS or Eggerthella_lenta_CC86D54.CDS.686) or (Eggerthella_lenta_CC86D54.CDS.1426_CDS or Eggerthella_lenta_CC86D54.CDS.1426)

100. Ethanolamine-Phosphate Cytidylyltransferase (EPCTX), EC 2.7.7.14
   (2-Aminoethyl)phosphonate + CTP + proton => CMP-2-aminoethylphosphonate + Diphosphate  (cytosol)
   Genes: Eggerthella_lenta_CC86D54.CDS.1441 or Eggerthella_lenta_CC86D54.CDS.1441_CDS

101. Glycerophosphodiester Phosphodiesterase (Glycerophosphocholine) (GPDDA1), EC 3.1.4.2, 3.1.4.46
   sn-Glycero-3-phosphocholine + Water => Choline + Glycerol 3-phosphate + proton  (cytosol)
   Genes: Eggerthella_lenta_CC86D54.CDS.1552_CDS or Eggerthella_lenta_CC86D54.CDS.1552

102. Choline dehydrogenase (NADP) (CHOLDH)
   Choline + Nicotinamide adenine dinucleotide phosphate <=> betaine aldehyde + proton + Nicotinamide adenine dinucleotide phosphate - reduced  (cytosol)
   Genes: Eggerthella_lenta_CC86D54.CDS.2756_CDS or Eggerthella_lenta_CC86D54.CDS.2756

103. anteisoheptadecanoyl-Diacylglycerol kinase (IAHDGK), EC 2.7.1.107
   1,2-Dianteisoheptadecanoyl-sn-glycerol + ATP => ADP + proton + 1,2-dianteisoheptadecanoyl-sn-glycerol 3-phosphate (14-methyl-hexadecanoyl, anteiso-C17)  (cytosol)
   Genes: Eggerthella_lenta_CC86D54.CDS.2429_CDS or Eggerthella_lenta_CC86D54.CDS.2429

104. anteisopentadecanoyl-Diacylglycerol kinase (IAPDGK), EC 2.7.1.107
   1,2-Dianteisopentadecanoyl-sn-glycerol + ATP => ADP + proton + 1,2-dianteisopentadecanoyl-sn-glycerol 3-phosphate (12-methyl-tetradecanoyl, anteiso-C15)  (cytosol)
   Genes: Eggerthella_lenta_CC86D54.CDS.2429 or Eggerthella_lenta_CC86D54.CDS.2429_CDS

105. isoheptadecanoyl-Diacylglycerol kinase (IHDGK), EC 2.7.1.107
   1,2-Diisoheptadecanoyl-sn-glycerol + ATP => ADP + proton + 1,2-diisoheptadecanoyl-sn-glycerol 3-phosphate (15-methyl-hexadecanoyl, iso-C17)  (cytosol)
   Genes: Eggerthella_lenta_CC86D54.CDS.2429_CDS or Eggerthella_lenta_CC86D54.CDS.2429

106. isohexadecanoyl-Diacylglycerol kinase (IHXDGK), EC 2.7.1.107
   1,2-Diisohexadecanoyl-sn-glycerol + ATP => ADP + proton + 1,2-diisohexadecanoyl-sn-glycerol 3-phosphate (14-methyl-pentadecanoyl, iso-C16)  (cytosol)
   Genes: Eggerthella_lenta_CC86D54.CDS.2429 or Eggerthella_lenta_CC86D54.CDS.2429_CDS

107. isopentadecanoyl-Diacylglycerol kinase (IPDGK), EC 2.7.1.107
   1,2-Diisopentadecanoyl-sn-glycerol + ATP => ADP + proton + 1,2-diisopentadecanoyl-sn-glycerol 3-phosphate (13-methyl-tetradecanoyl, iso-C15)  (cytosol)
   Genes: Eggerthella_lenta_CC86D54.CDS.2429_CDS or Eggerthella_lenta_CC86D54.CDS.2429

108. isotetradecanoyl-Diacylglycerol kinase (ITDGK), EC 2.7.1.107
   1,2-Diisotetradecanoyl-sn-glycerol + ATP => ADP + proton + 1,2-diisotetradecanoyl-sn-glycerol 3-phosphate (12-methyl-tridecanoyl, iso-C14)  (cytosol)
   Genes: Eggerthella_lenta_CC86D54.CDS.2429_CDS or Eggerthella_lenta_CC86D54.CDS.2429

109. Lysolecithin 2,3-acylmutase (LPCHOL23AM)
   2-Acyl-Sn-Glycero-3-Phosphocholine <=> lysophosphatidylcholine  (cytosol)
   Genes: Eggerthella_lenta_CC86D54.CDS.228 or Eggerthella_lenta_CC86D54.CDS.779_CDS or Eggerthella_lenta_CC86D54.CDS.228_CDS or Eggerthella_lenta_CC86D54.CDS.779

110. Lysophospholipase L1 (2-acylglycerophosphoethanolamine, n-C12:0) (LPLIPAL1E120), EC 3.1.1.5
   1-Acyl-sn-glycero-3-phosphoethanolamine (n-C12:0) + Water => laurate + sn-Glycero-3-phosphoethanolamine + proton  (cytosol)
   Genes: Eggerthella_lenta_CC86D54.CDS.414_CDS or Eggerthella_lenta_CC86D54.CDS.414 or Eggerthella_lenta_CC86D54.CDS.3097_CDS or Eggerthella_lenta_CC86D54.CDS.3097

111. Glycerophosphodiester phosphodiesterase (Glycerophosphoethanolamine) (GPDDA2), EC 3.1.4.46
   sn-Glycero-3-phosphoethanolamine + Water => Ethanolamine + Glycerol 3-phosphate + proton  (cytosol)
   Genes: Eggerthella_lenta_CC86D54.CDS.1552 or Eggerthella_lenta_CC86D54.CDS.1552_CDS

112. Lysophospholipase L1 (2-acylglycerophosphoethanolamine, n-C14:0) (LPLIPAL1E140), EC 3.1.1.5
   1-Acyl-sn-glycero-3-phosphoethanolamine (n-C14:0) + Water => sn-Glycero-3-phosphoethanolamine + proton + tetradecanoate (n-C14:0)  (cytosol)
   Genes: Eggerthella_lenta_CC86D54.CDS.414_CDS or Eggerthella_lenta_CC86D54.CDS.3097_CDS or Eggerthella_lenta_CC86D54.CDS.414 or Eggerthella_lenta_CC86D54.CDS.3097

113. Lysophospholipase L1 (2-acylglycerophosphoethanolamine, n-C14:1) (LPLIPAL1E141), EC 3.1.1.5
   1-Acyl-sn-glycero-3-phosphoethanolamine (n-C14:1) + Water => sn-Glycero-3-phosphoethanolamine + proton + tetradecenoate (n-C14:1)  (cytosol)
   Genes: Eggerthella_lenta_CC86D54.CDS.3097 or Eggerthella_lenta_CC86D54.CDS.3097_CDS or Eggerthella_lenta_CC86D54.CDS.414 or Eggerthella_lenta_CC86D54.CDS.414_CDS

114. Lysophospholipase L1 (2-acylglycerophosphoethanolamine, n-C16:0) (LPLIPAL1E160), EC 3.1.1.5
   1-Acyl-sn-glycero-3-phosphoethanolamine (n-C16:0) + Water => sn-Glycero-3-phosphoethanolamine + proton + Hexadecanoate (n-C16:0)  (cytosol)
   Genes: Eggerthella_lenta_CC86D54.CDS.3097 or Eggerthella_lenta_CC86D54.CDS.414_CDS or Eggerthella_lenta_CC86D54.CDS.3097_CDS or Eggerthella_lenta_CC86D54.CDS.414

115. Lysophospholipase L1 (2-acylglycerophosphoethanolamine, n-C16:1) (LPLIPAL1E161), EC 3.1.1.5
   1-Acyl-sn-glycero-3-phosphoethanolamine (n-C16:1) + Water => sn-Glycero-3-phosphoethanolamine + proton + Hexadecenoate (n-C16:1)  (cytosol)
   Genes: Eggerthella_lenta_CC86D54.CDS.3097 or Eggerthella_lenta_CC86D54.CDS.414_CDS or Eggerthella_lenta_CC86D54.CDS.3097_CDS or Eggerthella_lenta_CC86D54.CDS.414

116. Lysophospholipase L1 (2-acylglycerophosphoethanolamine, n-C18:0) (LPLIPAL1E180), EC 3.1.1.5
   1-Acyl-sn-glycero-3-phosphoethanolamine (n-C18:0) + Water => sn-Glycero-3-phosphoethanolamine + proton + octadecanoate (n-C18:0)  (cytosol)
   Genes: Eggerthella_lenta_CC86D54.CDS.414 or Eggerthella_lenta_CC86D54.CDS.3097_CDS or Eggerthella_lenta_CC86D54.CDS.414_CDS or Eggerthella_lenta_CC86D54.CDS.3097

117. Lysophospholipase L1 (2-acylglycerophosphoethanolamine, n-C18:1) (LPLIPAL1E181), EC 3.1.1.5
   1-Acyl-sn-glycero-3-phosphoethanolamine (n-C18:1) + Water => sn-Glycero-3-phosphoethanolamine + proton + octadecenoate (n-C18:1)  (cytosol)
   Genes: Eggerthella_lenta_CC86D54.CDS.414 or Eggerthella_lenta_CC86D54.CDS.3097_CDS or Eggerthella_lenta_CC86D54.CDS.414_CDS or Eggerthella_lenta_CC86D54.CDS.3097

118. Lysophospholipase L1 (2-acylglycerophosphoglycerol, n-C12:0) (LPLIPAL1G120), EC 3.1.1.5
   1-Acyl-sn-glycero-3-phosphoglycerol (n-C12:0) + Water => laurate + Glycerophosphoglycerol + proton  (cytosol)
   Genes: Eggerthella_lenta_CC86D54.CDS.3097 or Eggerthella_lenta_CC86D54.CDS.414 or Eggerthella_lenta_CC86D54.CDS.3097_CDS or Eggerthella_lenta_CC86D54.CDS.414_CDS

119. Glycerophosphodiester phosphodiesterase (Glycerophosphoglycerol) (GPDDA4), EC 3.1.4.46
   Glycerophosphoglycerol + Water => Glycerol 3-phosphate + Glycerol + proton  (cytosol)
   Genes: Eggerthella_lenta_CC86D54.CDS.1552 or Eggerthella_lenta_CC86D54.CDS.1552_CDS

120. Lysophospholipase L1 (2-acylglycerophosphoglycerol, n-C14:0) (LPLIPAL1G140), EC 3.1.1.5
   1-Acyl-sn-glycero-3-phosphoglycerol (n-C14:0) + Water => Glycerophosphoglycerol + proton + tetradecanoate (n-C14:0)  (cytosol)
   Genes: Eggerthella_lenta_CC86D54.CDS.3097 or Eggerthella_lenta_CC86D54.CDS.3097_CDS or Eggerthella_lenta_CC86D54.CDS.414 or Eggerthella_lenta_CC86D54.CDS.414_CDS

121. Lysophospholipase L1 (2-acylglycerophosphoglycerol, n-C14:1) (LPLIPAL1G141), EC 3.1.1.5
   1-Acyl-sn-glycero-3-phosphoglycerol (n-C14:1) + Water => Glycerophosphoglycerol + proton + tetradecenoate (n-C14:1)  (cytosol)
   Genes: Eggerthella_lenta_CC86D54.CDS.3097 or Eggerthella_lenta_CC86D54.CDS.3097_CDS or Eggerthella_lenta_CC86D54.CDS.414 or Eggerthella_lenta_CC86D54.CDS.414_CDS

122. Lysophospholipase L1 (2-acylglycerophosphoglycerol, n-C16:0) (LPLIPAL1G160), EC 3.1.1.5
   1-Acyl-sn-glycero-3-phosphoglycerol (n-C16:0) + Water => Glycerophosphoglycerol + proton + Hexadecanoate (n-C16:0)  (cytosol)
   Genes: Eggerthella_lenta_CC86D54.CDS.3097 or Eggerthella_lenta_CC86D54.CDS.3097_CDS or Eggerthella_lenta_CC86D54.CDS.414 or Eggerthella_lenta_CC86D54.CDS.414_CDS

123. Lysophospholipase L1 (2-acylglycerophosphoglycerol, n-C16:1) (LPLIPAL1G161), EC 3.1.1.5
   1-Acyl-sn-glycero-3-phosphoglycerol (n-C16:1) + Water => Glycerophosphoglycerol + proton + Hexadecenoate (n-C16:1)  (cytosol)
   Genes: Eggerthella_lenta_CC86D54.CDS.414_CDS or Eggerthella_lenta_CC86D54.CDS.414 or Eggerthella_lenta_CC86D54.CDS.3097_CDS or Eggerthella_lenta_CC86D54.CDS.3097

124. Lysophospholipase L1 (2-acylglycerophosphoglycerol, n-C18:0) (LPLIPAL1G180), EC 3.1.1.5
   1-Acyl-sn-glycero-3-phosphoglycerol (n-C18:0) + Water => Glycerophosphoglycerol + proton + octadecanoate (n-C18:0)  (cytosol)
   Genes: Eggerthella_lenta_CC86D54.CDS.3097 or Eggerthella_lenta_CC86D54.CDS.414_CDS or Eggerthella_lenta_CC86D54.CDS.3097_CDS or Eggerthella_lenta_CC86D54.CDS.414

125. Lysophospholipase L1 (2-acylglycerophosphoglycerol, n-C18:1) (LPLIPAL1G181), EC 3.1.1.5
   1-Acyl-sn-glycero-3-phosphoglycerol (n-C18:1) + Water => Glycerophosphoglycerol + proton + octadecenoate (n-C18:1)  (cytosol)
   Genes: Eggerthella_lenta_CC86D54.CDS.3097 or Eggerthella_lenta_CC86D54.CDS.3097_CDS or Eggerthella_lenta_CC86D54.CDS.414 or Eggerthella_lenta_CC86D54.CDS.414_CDS

126. Lysophospholipase L2 (2-acylglycerophosphotidate, n-C12:0) (LPLIPAL2A120), EC 3.1.1.5
   2-dodecanoyl-sn-glycerol 3-phosphate + Water => laurate + Glycerol 3-phosphate + 2 proton  (cytosol)
   Genes: Eggerthella_lenta_CC86D54.CDS.414 or Eggerthella_lenta_CC86D54.CDS.3097_CDS or Eggerthella_lenta_CC86D54.CDS.414_CDS or Eggerthella_lenta_CC86D54.CDS.3097

127. Lysophospholipase L2 (2-acylglycerophosphotidate, n-C14:0) (LPLIPAL2A140), EC 3.1.1.5
   2-tetradecanoyl-sn-glycerol 3-phosphate + Water => Glycerol 3-phosphate + 2 proton + tetradecanoate (n-C14:0)  (cytosol)
   Genes: Eggerthella_lenta_CC86D54.CDS.414_CDS or Eggerthella_lenta_CC86D54.CDS.3097_CDS or Eggerthella_lenta_CC86D54.CDS.414 or Eggerthella_lenta_CC86D54.CDS.3097

128. Lysophospholipase L2 (2-acylglycerophosphotidate, n-C14:1) (LPLIPAL2A141), EC 3.1.1.5
   2-tetradec-7-enoyl-sn-glycerol 3-phosphate + Water => Glycerol 3-phosphate + 2 proton + tetradecenoate (n-C14:1)  (cytosol)
   Genes: Eggerthella_lenta_CC86D54.CDS.3097 or Eggerthella_lenta_CC86D54.CDS.414_CDS or Eggerthella_lenta_CC86D54.CDS.414 or Eggerthella_lenta_CC86D54.CDS.3097_CDS

129. Lysophospholipase L2 (2-acylglycerophosphotidate, n-C16:0) (LPLIPAL2A160), EC 3.1.1.5
   2-hexadecanoyl-sn-glycerol 3-phosphate + Water => Glycerol 3-phosphate + 2 proton + Hexadecanoate (n-C16:0)  (cytosol)
   Genes: Eggerthella_lenta_CC86D54.CDS.414_CDS or Eggerthella_lenta_CC86D54.CDS.414 or Eggerthella_lenta_CC86D54.CDS.3097_CDS or Eggerthella_lenta_CC86D54.CDS.3097

130. Lysophospholipase L2 (2-acylglycerophosphotidate, n-C16:1) (LPLIPAL2A161), EC 3.1.1.5
   2-hexadec-9-enoyl-sn-glycerol 3-phosphate + Water => Glycerol 3-phosphate + 2 proton + Hexadecenoate (n-C16:1)  (cytosol)
   Genes: Eggerthella_lenta_CC86D54.CDS.414 or Eggerthella_lenta_CC86D54.CDS.3097_CDS or Eggerthella_lenta_CC86D54.CDS.414_CDS or Eggerthella_lenta_CC86D54.CDS.3097

131. Lysophospholipase L2 (2-acylglycerophosphotidate, n-C18:0) (LPLIPAL2A180), EC 3.1.1.5
   2-octadecanoyl-sn-glycerol 3-phosphate + Water => Glycerol 3-phosphate + 2 proton + octadecanoate (n-C18:0)  (cytosol)
   Genes: Eggerthella_lenta_CC86D54.CDS.3097 or Eggerthella_lenta_CC86D54.CDS.3097_CDS or Eggerthella_lenta_CC86D54.CDS.414 or Eggerthella_lenta_CC86D54.CDS.414_CDS

132. Lysophospholipase L2 (2-acylglycerophosphotidate, n-C18:1) (LPLIPAL2A181), EC 3.1.1.5
   2-octadec-11-enoyl-sn-glycerol 3-phosphate + Water => Glycerol 3-phosphate + 2 proton + octadecenoate (n-C18:1)  (cytosol)
   Genes: Eggerthella_lenta_CC86D54.CDS.3097 or Eggerthella_lenta_CC86D54.CDS.414 or Eggerthella_lenta_CC86D54.CDS.3097_CDS or Eggerthella_lenta_CC86D54.CDS.414_CDS

133. Lysophospholipase L2 (2-acylglycerophosphoethanolamine, n-C12:0) (LPLIPAL2E120), EC 3.1.1.5
   2-Acyl-sn-glycero-3-phosphoethanolamine (n-C12:0) + Water => laurate + sn-Glycero-3-phosphoethanolamine + proton  (cytosol)
   Genes: Eggerthella_lenta_CC86D54.CDS.414 or Eggerthella_lenta_CC86D54.CDS.3097_CDS or Eggerthella_lenta_CC86D54.CDS.414_CDS or Eggerthella_lenta_CC86D54.CDS.3097

134. Lysophospholipase L2 (2-acylglycerophosphoethanolamine, n-C14:0) (LPLIPAL2E140), EC 3.1.1.5
   2-Acyl-sn-glycero-3-phosphoethanolamine (n-C14:0) + Water => sn-Glycero-3-phosphoethanolamine + proton + tetradecanoate (n-C14:0)  (cytosol)
   Genes: Eggerthella_lenta_CC86D54.CDS.414 or Eggerthella_lenta_CC86D54.CDS.3097_CDS or Eggerthella_lenta_CC86D54.CDS.414_CDS or Eggerthella_lenta_CC86D54.CDS.3097

135. Lysophospholipase L2 (2-acylglycerophosphoethanolamine, n-C14:1) (LPLIPAL2E141), EC 3.1.1.5
   2-Acyl-sn-glycero-3-phosphoethanolamine (n-C14:1) + Water => sn-Glycero-3-phosphoethanolamine + proton + tetradecenoate (n-C14:1)  (cytosol)
   Genes: Eggerthella_lenta_CC86D54.CDS.3097 or Eggerthella_lenta_CC86D54.CDS.414_CDS or Eggerthella_lenta_CC86D54.CDS.3097_CDS or Eggerthella_lenta_CC86D54.CDS.414

136. Lysophospholipase L2 (2-acylglycerophosphoethanolamine, n-C16:0) (LPLIPAL2E160), EC 3.1.1.5
   2-Acyl-sn-glycero-3-phosphoethanolamine (n-C16:0) + Water => sn-Glycero-3-phosphoethanolamine + proton + Hexadecanoate (n-C16:0)  (cytosol)
   Genes: Eggerthella_lenta_CC86D54.CDS.3097 or Eggerthella_lenta_CC86D54.CDS.414_CDS or Eggerthella_lenta_CC86D54.CDS.414 or Eggerthella_lenta_CC86D54.CDS.3097_CDS

137. Lysophospholipase L2 (2-acylglycerophosphoethanolamine, n-C16:1) (LPLIPAL2E161), EC 3.1.1.5
   2-Acyl-sn-glycero-3-phosphoethanolamine (n-C16:1) + Water => sn-Glycero-3-phosphoethanolamine + proton + Hexadecenoate (n-C16:1)  (cytosol)
   Genes: Eggerthella_lenta_CC86D54.CDS.3097 or Eggerthella_lenta_CC86D54.CDS.3097_CDS or Eggerthella_lenta_CC86D54.CDS.414 or Eggerthella_lenta_CC86D54.CDS.414_CDS

138. Lysophospholipase L2 (2-acylglycerophosphoethanolamine, n-C18:0) (LPLIPAL2E180), EC 3.1.1.5
   2-Acyl-sn-glycero-3-phosphoethanolamine (n-C18:0) + Water => sn-Glycero-3-phosphoethanolamine + proton + octadecanoate (n-C18:0)  (cytosol)
   Genes: Eggerthella_lenta_CC86D54.CDS.414 or Eggerthella_lenta_CC86D54.CDS.3097_CDS or Eggerthella_lenta_CC86D54.CDS.414_CDS or Eggerthella_lenta_CC86D54.CDS.3097

139. Lysophospholipase L2 (2-acylglycerophosphoethanolamine, n-C18:1) (LPLIPAL2E181), EC 3.1.1.5
   2-Acyl-sn-glycero-3-phosphoethanolamine (n-C18:1) + Water => sn-Glycero-3-phosphoethanolamine + proton + octadecenoate (n-C18:1)  (cytosol)
   Genes: Eggerthella_lenta_CC86D54.CDS.414_CDS or Eggerthella_lenta_CC86D54.CDS.3097_CDS or Eggerthella_lenta_CC86D54.CDS.414 or Eggerthella_lenta_CC86D54.CDS.3097

140. Lysophospholipase L2 (2-acylglycerophosphoglycerol, n-C12:0) (LPLIPAL2G120), EC 3.1.1.5
   2-Acyl-sn-glycero-3-phosphoglycerol (n-C12:0) + Water => laurate + Glycerophosphoglycerol + proton  (cytosol)
   Genes: Eggerthella_lenta_CC86D54.CDS.3097 or Eggerthella_lenta_CC86D54.CDS.414_CDS or Eggerthella_lenta_CC86D54.CDS.3097_CDS or Eggerthella_lenta_CC86D54.CDS.414

141. Lysophospholipase L2 (2-acylglycerophosphoglycerol, n-C14:0) (LPLIPAL2G140), EC 3.1.1.5
   2-Acyl-sn-glycero-3-phosphoglycerol (n-C14:0) + Water => Glycerophosphoglycerol + proton + tetradecanoate (n-C14:0)  (cytosol)
   Genes: Eggerthella_lenta_CC86D54.CDS.414 or Eggerthella_lenta_CC86D54.CDS.3097_CDS or Eggerthella_lenta_CC86D54.CDS.414_CDS or Eggerthella_lenta_CC86D54.CDS.3097

142. Lysophospholipase L2 (2-acylglycerophosphoglycerol, n-C14:1) (LPLIPAL2G141), EC 3.1.1.5
   2-Acyl-sn-glycero-3-phosphoglycerol (n-C14:1) + Water => Glycerophosphoglycerol + proton + tetradecenoate (n-C14:1)  (cytosol)
   Genes: Eggerthella_lenta_CC86D54.CDS.3097 or Eggerthella_lenta_CC86D54.CDS.414_CDS or Eggerthella_lenta_CC86D54.CDS.3097_CDS or Eggerthella_lenta_CC86D54.CDS.414

143. Lysophospholipase L2 (2-acylglycerophosphoglycerol, n-C16:0) (LPLIPAL2G160), EC 3.1.1.5
   2-Acyl-sn-glycero-3-phosphoglycerol (n-C16:0) + Water => Glycerophosphoglycerol + proton + Hexadecanoate (n-C16:0)  (cytosol)
   Genes: Eggerthella_lenta_CC86D54.CDS.3097 or Eggerthella_lenta_CC86D54.CDS.3097_CDS or Eggerthella_lenta_CC86D54.CDS.414 or Eggerthella_lenta_CC86D54.CDS.414_CDS

144. Lysophospholipase L2 (2-acylglycerophosphoglycerol, n-C16:1) (LPLIPAL2G161), EC 3.1.1.5
   2-Acyl-sn-glycero-3-phosphoglycerol (n-C16:1) + Water => Glycerophosphoglycerol + proton + Hexadecenoate (n-C16:1)  (cytosol)
   Genes: Eggerthella_lenta_CC86D54.CDS.3097 or Eggerthella_lenta_CC86D54.CDS.414_CDS or Eggerthella_lenta_CC86D54.CDS.3097_CDS or Eggerthella_lenta_CC86D54.CDS.414

145. Lysophospholipase L2 (2-acylglycerophosphoglycerol, n-C18:0) (LPLIPAL2G180), EC 3.1.1.5
   2-Acyl-sn-glycero-3-phosphoglycerol (n-C18:0) + Water => Glycerophosphoglycerol + proton + octadecanoate (n-C18:0)  (cytosol)
   Genes: Eggerthella_lenta_CC86D54.CDS.3097 or Eggerthella_lenta_CC86D54.CDS.3097_CDS or Eggerthella_lenta_CC86D54.CDS.414 or Eggerthella_lenta_CC86D54.CDS.414_CDS

146. Lysophospholipase L2 (2-acylglycerophosphoglycerol, n-C18:1) (LPLIPAL2G181), EC 3.1.1.5
   2-Acyl-sn-glycero-3-phosphoglycerol (n-C18:1) + Water => Glycerophosphoglycerol + proton + octadecenoate (n-C18:1)  (cytosol)
   Genes: Eggerthella_lenta_CC86D54.CDS.3097 or Eggerthella_lenta_CC86D54.CDS.3097_CDS or Eggerthella_lenta_CC86D54.CDS.414 or Eggerthella_lenta_CC86D54.CDS.414_CDS

147. CTP:N-methylethanolamine-phosphate cytidylyltransferase (MEAPCT)
   N-methylethanolaminium phosphate(1-) + CTP + proton <=> CDP-N-methylethanolamine + Diphosphate  (cytosol)
   Genes: Eggerthella_lenta_CC86D54.CDS.193 or Eggerthella_lenta_CC86D54.CDS.193_CDS

148. Phosphoethanolamine Cytidyltransferase (PETHCT), EC 2.7.7.14
   CTP + O-phosphonatoethanaminium(1-) + proton => CDP-ethanolamine(1-) + Diphosphate  (cytosol)
   Genes: Eggerthella_lenta_CC86D54.CDS.1441 or Eggerthella_lenta_CC86D54.CDS.1441_CDS

149. Alkyl Acylglycerol Phosphoethanolamine Transferase (AGLPET)
   1-alkyl 2-acylglycerol + CDP-ethanolamine(1-) + proton => 1-alkyl 2-acylglycerol 3-phosphoethanolamine + CMP + Water  (cytosol)
   Genes: Eggerthella_lenta_CC86D54.CDS.36 or Eggerthella_lenta_CC86D54.CDS.36_CDS